Valine, leucine, and isoleucine metabolism in Leptospira kirschneri serovar Cynopteri str 3522 CT
Subsystem of EMBL GEMs Leptospira kirschneri serovar Cynopteri str 3522 CT, a genome-scale metabolic model of Leptospira kirschneri serovar Cynopteri str 3522 CT. It holds 16 reactions and 13 genes.
The model file names no subsystems; reactions are grouped by the subsystem or pathway that their identifiers have in BiGG, VMH, KEGG or MetaCyc, so a group may be only a fragment of its pathway.

1. Dihydroxy-acid dehydratase (2,3-dihydroxy-3-methylbutanoate), EC 4.2.1.9
   (R)-2,3-Dihydroxy-3-methylbutanoate -> 3-Methyl-2-oxobutanoate + H2O  (cytosol)
   Genes: WP_004754351.1

2. 2-isopropylmalate synthase, EC 2.3.3.13
   3-Methyl-2-oxobutanoate + Acetyl-CoA + H2O -> 3-Carboxy-3-hydroxy-4-methylpentanoate + CoA + H+  (cytosol)
   Genes: WP_004752568.1 or WP_004752676.1 or WP_004757905.1

3. 2-isopropylmalate hydratase, EC 4.2.1.33
   2-Isopropylmaleate + H2O <-> 3-Carboxy-3-hydroxy-4-methylpentanoate  (cytosol)
   Genes: WP_004763151.1 or (WP_004763151.1 and WP_016560454.1)

4. Valine transaminase, EC 2.6.1.6
   2-Oxoglutarate + L-Valine <-> 3-Methyl-2-oxobutanoate + L-Glutamate  (cytosol)
   Genes: WP_016561233.1

5. Valine-pyruvate aminotransferase, EC 2.6.1.66
   3-Methyl-2-oxobutanoate + L-Alanine -> Pyruvate + L-Valine  (cytosol)
   Genes: WP_004754215.1

6. 2-aceto-2-hydroxybutanoate synthase, EC 2.2.1.6
   2-Oxobutanoate + H+ + Pyruvate -> (S)-2-Aceto-2-hydroxybutanoate + CO2  (cytosol)
   Genes: (WP_016560673.1 and WP_016560825.1) or (WP_016560825.1 and WP_085975263.1)

7. Ketol-acid reductoisomerase (2-Acetolactate), EC 1.1.1.86
   (S)-2-Aceto-2-hydroxybutanoate + H+ + NADPH <-> (R)-2,3-Dihydroxy-3-methylpentanoate + NADP+  (cytosol)
   Genes: WP_002176822.1

8. Dihydroxy-acid dehydratase (2,3-dihydroxy-3-methylpentanoate), EC 4.2.1.9
   (R)-2,3-Dihydroxy-3-methylpentanoate -> (S)-3-Methyl-2-oxopentanoate + H2O  (cytosol)
   Genes: WP_004754351.1

9. Isoleucine transaminase, EC 2.6.1.42
   2-Oxoglutarate + L-Isoleucine <-> (S)-3-Methyl-2-oxopentanoate + L-Glutamate  (cytosol)
   Genes: WP_016561233.1

10. Leucine transaminase, EC 2.6.1.67
   2-Oxoglutarate + L-Leucine <-> 4-Methyl-2-oxopentanoate + L-Glutamate  (cytosol)
   Genes: WP_016561233.1

11. Leucine transaminase (irreversible), EC 2.6.1.67
   4-Methyl-2-oxopentanoate + L-Glutamate -> 2-Oxoglutarate + L-Leucine  (cytosol)
   Genes: WP_016561233.1

12. Acetolactate synthase, EC 2.2.1.6
   H+ + 2 Pyruvate -> (S)-2-Acetolactate + CO2  (cytosol)
   Genes: (WP_016560673.1 and WP_016560825.1) or (WP_016560825.1 and WP_085975263.1)

13. Ketol-acid reductoisomerase (2,3-dihydroxy-3-methylbutanoate), EC 1.1.1.86
   (R)-2,3-Dihydroxy-3-methylbutanoate + NADP+ <-> (S)-2-Acetolactate + H+ + NADPH  (cytosol)
   Genes: WP_002176822.1

14. 3-isopropylmalate dehydrogenase, EC 1.1.1.85
   3-Carboxy-2-hydroxy-4-methylpentanoate + NAD+ -> 3-Carboxy-4-methyl-2-oxopentanoate + H+ + NADH  (cytosol)
   Genes: WP_004762040.1

15. 2-Oxo-4-methyl-3-carboxypentanoate decarboxylation, EC 1.1.1.85
   3-Carboxy-4-methyl-2-oxopentanoate + H+ -> 4-Methyl-2-oxopentanoate + CO2  (cytosol)
   Genes: WP_004762040.1 (can also be spontaneous)

16. 3-isopropylmalate dehydratase, EC 4.2.1.33
   3-Carboxy-2-hydroxy-4-methylpentanoate <-> 2-Isopropylmaleate + H2O  (cytosol)
   Genes: WP_004763151.1 or (WP_004763151.1 and WP_016560454.1)